Type III secretion system in Salinispora tropica CNB-440

Genome GCF_000016425.1 (Actinomycetota); 1 of 37 orthologous groups present.

- MltE, Lytic murein transglycosylase or regulatory protein (may contain LysM/invasin domain), includes type III secretion system proteins IagB/IpgF/YsaH (COG0741): STROP_RS24175 (WP_012014341.1, 277 aa)
Not found in this genome: FlgN (COG3418), LcrH (COG6021), LcrQ (COG6030), SctA (COG6009), SctB (COG6010), SctD (COG6011), SctE (COG5613), SctF (COG6012), SctG (COG3126), SctI (COG6013), SctJ (COG4669), SctK (COG6014), SctL (COG1317), SctN (COG1157), SctO (COG6015), SctP (COG6016), SctQ (COG1886), SctR (COG4790), SctS (COG4794), SctT (COG4791), SctU (COG4792), SctV (COG4789), SctW (COG6017), SycN (COG6023), TyeA (COG6024), YlqH (COG2257), YopE (COG6025), YopH (COG5599), YopM (COG4886), YopP (COG6026), YopR (COG6028), YopT (COG6029), YscB (COG6020), YscE (COG6019), YscG (COG6018), YscX (COG6022)
